Neuroactive ligand signaling - Puntigrus tetrazona (Sumatra barb)
KEGG pathway ptet04082
Organism: Puntigrus tetrazona (Sumatra barb) (Eukaryotes > Animals > Fishes > Cypriniformes)
The steps and any description are KEGG's general ones. This genome's genes are matched to them by orthology.
Class: Environmental Information Processing > Signaling molecules and interaction

Interactions and regulation (reference wiring, genes placed by orthology)
  L-Glutamate is linked to grm1a group (grm1a, grm1b, grm5a, grm5b), grm2a group (grm2a, grm2b, grm3, grm6a, grm6b, grm7, grm8b, grm8a), grin3bb group (grin3bb, grin3ba, grin1a, grin1b, grin2aa, grin2ab, grin2bb, grin2ca, grin2cb, grin2da, 122352595 [GRIN3A], 122341290 [GRIN2B], 122341890 [GRIN2B], 122360375 [GRIN2D]), gria1b group (gria1b, gria1a, gria2a, gria2b, gria3a, gria3b, gria4b, gria4a, 122326060 [GRIA1]), grik1a group (grik1a, grik1b, grik3, grik4, grik5, 122343426 [GRIK5]) and slc1a1 group (slc1a1, slc1a9, slc1a2b, slc1a2a, slc1a3b, slc1a3a, slc1a6, slc1a8b, slc1a7b, slc1a8a, slc1a7a) (relation type not given).
  grm1a group activates gnaq and gnas.
  gnaq activates 122334402 [PLCB].
  122334402 [PLCB] is linked to prkcaa group (prkcaa, prkcbb, prkcba, 122334878 [PRKCA]) via Diacylglycerol.
  gnas activates adcy1a group (adcy1a, adcy1b, adcy2b, adcy2a, adcy5, adcy6a, adcy6b, adcy7, adcy8, adcy9a, adcy9b, 122360815 [ADCY2], 122351186 [ADCY5], si:dkey-206f10.1, si:ch211-132f19.7).
  adcy1a group is linked to prkacaa group (prkacaa, prkacab, prkacba, prkacbb, 122333172 [PKA]) via 3',5'-Cyclic AMP.
  grm2a group activates gnb5a group (gnb5a, gnb5b, gnaia, gnai1, gnai2b, gnai3, gnai2a, gnao1b, gnao1a, gnb1a, gnb1b, gnb2, gnb3b, gnb3a, gng3, gng5, gng7, gng10, gngt1, gngt2b, gngt2a, gng13b, gng13a, gng2, gng12a, gng12b, gng8, 122356211 [GNG4], si:ch211-286b5.5, si:dkey-204f11.64, 122357256 [GNG2]).
  gnb5a group inhibits adcy1b group (adcy1a, adcy1b, adcy2b, adcy2a, adcy5, adcy6a, adcy6b, adcy7, adcy8, adcy9a, adcy9b, gabrr1, gabrr2b, gabrr3a, gabrr2a, 122360815 [ADCY2], 122351186 [ADCY5], si:dkey-206f10.1, si:ch211-132f19.7, 122330111 [GABRR], 122361571 [GABRR]).
  Calcium cation/Sodium cation is linked to grin3bb group (relation type not given).
  Sodium cation is linked to gria1b group (relation type not given).
  L-Adrenaline/L-Noradrenaline is linked to adra1d group (adra1d, adra1ba, adra1bb, adra1aa, adra1ab), adrb1/adrb2b/adrb2a, adra2a group (adra2a, adra2b, adra2db, adra2c, adra2da, 122333717 [ADRA2B], 122349950 [ADRA2B]) and slc6a2 (relation type not given).
  adra1d group activates gna11a/gna11b/gnaq.
  gna11a/gna11b/gnaq activates 122334402 [PLCB].
  adra2a group activates gnb5a group.
  gnb5a group inhibits adcy1a group.
  adrb1/adrb2b/adrb2a activates gnas.
  L-Adrenaline/L-Noradrenaline is linked to slc18a2/122350816 [SLC18A1_2] (relation type not given).
  Sodium cation/Calcium cation is linked to grik1a group (relation type not given).
  L-Glutamate is linked to slc17a7b group (slc17a7b, slc17a6a, slc17a7a, slc17a6b, slc17a8) (relation type not given).
  Histamine is linked to hrh1 and hrh2b/hrh2a (relation type not given).
  hrh2b/hrh2a activates gnas.
  hrh1 activates gna11a/gna11b/gnaq.
  Histamine is linked to slc18a2/122350816 [SLC18A1_2] (relation type not given).
  4-Aminobutanoate is linked to gabbr1b group (gabbr1b, gabbr2, gabbr1a, 122360042 [GABBR], 122360727 [GABBR]), gabrr1 group (gabrr1, gabrr2b, gabrr3a, gabrr2a, gabra1, gabra6b, gabra3, gabra6a, gabra5, gabra2a, gabra4, gabrb2a, gabrb3, gabrb1, gabrd, gabrg2, gabrg1, gabrb4, 122330111 [GABRR], 122361571 [GABRR], 122358085 [GABRA], 122358214 [GABRA], 122326768 [GABRB], 122346396 [GABRG]) and slc6a1a group (slc6a1a, slc6a1l, slc6a1b, slc6a11b, slc6a13, slc6a22.2, slc6a22.1, 122343493 [SLC6A13]) (relation type not given).
  gabbr1b group activates gnb5a group.
  Glycine is linked to glra1 group (glra1, glrba, glrbb, glra3) and slc6a5/slc6a9 (relation type not given).
  Cl- is linked to glra1 group (relation type not given).
  4-Aminobutanoate is linked to slc32a1/si:dkey-126h10.1 (relation type not given).
  ATP/ADP/UTP is linked to p2ry1 group (p2ry1, p2ry4, p2ry11, si:dkey-78k11.9, 122323077 [P2RY2], 122362530 [P2RY6]) (relation type not given).
  p2ry1 group activates gna11a/gna11b/gnaq.
  ATP is linked to p2ry11 (relation type not given).
  p2ry11 activates gnas.
  Acetylcholine is linked to chrm1b group (chrm1b, chrm1a, chrm3b, chrm3a, chrm5b, chrm5a), chrm2b group (chrm2b, chrm2a, chrm4b, chrm4a) and chrna3 group (chrna3, chrna4b, chrna11, chrna8, chrna7a, chrnb5a, chrnb5b, chrnb2, chrnb4, chrna6, 122334303 [CHRNA4], 122323334 [CHRNA7], 122330393 [CHRNA7], 122347952 [CHRNA7], 122347755 [CHRNA6]) (relation type not given).
  chrm2b group activates gnb5a group.
  chrm1b group activates gna11a/gna11b/gnaq.
  Glycine is linked to slc32a1/si:dkey-126h10.1 (relation type not given).
  ADP/UDP-glucose is linked to p2ry13/p2ry12 (relation type not given).
  p2ry13/p2ry12 activates gnb5a group.
  ATP is linked to p2rx2 group (p2rx2, p2rx3b, p2rx3a, p2rx4a, p2rx4b, p2rx5, p2rx8) (relation type not given).
  ATP is linked to adora1b group (adora1b, 122346525 [ADORA1], 122354453 [ADORA1], 122361831 [ADORA3]) (relation type not given).
  adora1b group activates gnas.
  Adenosine is linked to adora2ab/adora2aa/adora2b (relation type not given).
  adora2ab/adora2aa/adora2b activates gnb5a group.
  Sodium cation/Calcium cation is linked to p2rx2 group (relation type not given).
  ache is linked to chata/122333464 [CHAT] via Choline.
  chata/122333464 [CHAT] is linked to slc18a3b/slc18a3a via Acetylcholine.
  Sodium cation/Calcium cation is linked to chrna3 group (relation type not given).
  pomcb/pomca activates mc3r/mc4r.
  mc3r/mc4r activates gnas.
  ATP is linked to slc17a9b/slc17a9a (relation type not given).
  Dopamine is linked to drd1b/drd1a, drd5a group (drd5a, drd7, drd6b, 122350473 [DRD5], 122361765 [DRD5]), drd2l group (drd2l, drd2a, drd3, drd4a, drd4-rs, drd4b, 122350945 [DRD2]) and 122360217 [SLC6A3] (relation type not given).
  drd1b/drd1a activates gnaq.
  drd2l group activates gnb5a group.
  gnb5a group inhibits adcy5/122351186 [ADCY5].
  drd5a group activates gnal/gnas/122329756 [GNAL].
  gnal/gnas/122329756 [GNAL] activates adcy5/122351186 [ADCY5].
  adcy5/122351186 [ADCY5] is linked to prkacaa group via 3',5'-Cyclic AMP.
  Dopamine is linked to slc18a2/122350816 [SLC18A1_2] (relation type not given).
  122349229 [AGRP] inhibits mc3r/mc4r.
  pomcb/pomca activates ogfr group (ogfr, ogfr2, ogfrl1, oprd1a, oprd1b, oprk1, oprl1, oprm1).
  ogfr group activates gnb5a group.
  pdyn activates ogfr group.
  122323983 [TAC1] activates tacr1b/tacr1a.
  tacr1b/tacr1a activates gna11a/gna11b/gnaq.
  Serotonin is linked to htr2b group (htr2b, htr2ab, htr2cl1, htr2aa), htr4 group (htr4, htr6, si:dkey-247m21.3, 122342190 [HTR4]), htr1ab group (htr1ab, htr1fb, htr1aa, htr1d, htr1b, htr5aa, htr5ab, 122324408 [HTR1], 122332302 [HTR1]), 122327186 [HTR3]/122327770 [HTR3]/122341199 [HTR3] and slc6a4b/slc6a4a (relation type not given).
  htr1ab group activates gnb5a group.
  htr4 group activates gnas.
  htr2b group activates gna11a/gna11b/gnaq.
  122323983 [TAC1] activates tacr2.
  tacr2 activates gna11a/gna11b/gnaq.
  Sodium cation is linked to 122327186 [HTR3]/122327770 [HTR3]/122341199 [HTR3] (relation type not given).
  Serotonin is linked to slc18a2/122350816 [SLC18A1_2] (relation type not given).

Genes
  122333464: choline O-acetyltransferase [K00623; EC 2.3.1.6]
  chata (122356171): choline O-acetyltransferase [K00623; EC 2.3.1.6]
  ache (122348653): acetylcholinesterase [K01049; EC 3.1.1.7]
  122334878: protein kinase C alpha type-like isoform X1 [K02677; EC 2.7.11.13]
  prkcaa (122346932): protein kinase C, alpha, a isoform X1 [K02677; EC 2.7.11.13]
  chrm1b (122345884): muscarinic acetylcholine receptor M1 [K04129]
  chrm1a (122357955): muscarinic acetylcholine receptor M1 [K04129]
  chrm2b (122330476): muscarinic acetylcholine receptor M2 [K04130]
  chrm2a (122333257): muscarinic acetylcholine receptor M2 [K04130]
  chrm3b (122333484): muscarinic acetylcholine receptor M3 [K04131]
  chrm3a (122361481): muscarinic acetylcholine receptor M3 [K04131]
  chrm4b (122331161): muscarinic acetylcholine receptor M4 [K04132]
  chrm4a (122349173): muscarinic acetylcholine receptor M4 [K04132]
  chrm5b (122325081): muscarinic acetylcholine receptor M5 [K04133]
  chrm5a (122334448): muscarinic acetylcholine receptor M5 [K04133]
  adra1aa (122350824): adrenergic receptor alpha-1A [K04135]
  adra1ab (122353101): adrenergic receptor alpha-1A [K04135]
  adra1ba (122326122): adrenergic receptor alpha-1B [K04136]
  adra1bb (122357573): adrenergic receptor alpha-1B [K04136]
  adra1d (122342015): adrenergic receptor alpha-1D [K04137]
  adra2a (122327078): adrenergic receptor alpha-2A [K04138]
  122333717: alpha-2B adrenergic receptor-like [K04139]
  122349950: alpha-2B adrenergic receptor [K04139]
  adra2b (122350597): alpha-2B adrenergic receptor [K04139]
  adra2db (122326185): adrenergic receptor alpha-2C [K04140]
  adra2c (122349244): adrenergic receptor alpha-2C [K04140]
  adra2da (122357251): adrenergic receptor alpha-2C [K04140]
  adrb1 (122355088): adrenergic receptor beta-1 [K04141]
  adrb2b (122341240): adrenergic receptor beta-2 [K04142]
  adrb2a (122357683): adrenergic receptor beta-2 [K04142]
  drd1b (122326123): dopamine receptor D1 [K04144]
  drd1a (122357309): dopamine receptor D1 [K04144]
  122350945: dopamine receptor D2 [K04145]
  drd2l (122357976): dopamine receptor D2 [K04145]
  drd2a (122358446): dopamine receptor D2 [K04145]
  drd3 (122330234): dopamine receptor D3 [K04146]
  drd4a (122330671): dopamine receptor D4 [K04147]
  drd4-rs (122343517): dopamine receptor D4 [K04147]
  drd4b (122348293): dopamine receptor D4 [K04147]
  hrh1 (122353729): histamine receptor H1 [K04149]
  hrh2b (122352615): histamine receptor H2 [K04150]
  hrh2a (122357372): histamine receptor H2 [K04150]
  122324408: 5-hydroxytryptamine receptor 1 [K04153]
  htr1ab (122326332): 5-hydroxytryptamine receptor 1 [K04153]
  122332302: 5-hydroxytryptamine receptor 1 [K04153]
  htr1fb (122342080): 5-hydroxytryptamine receptor 1 [K04153]
  htr1aa (122350103): 5-hydroxytryptamine receptor 1 [K04153]
  htr1d (122361483): 5-hydroxytryptamine receptor 1 [K04153]
  htr1b (122361556): 5-hydroxytryptamine receptor 1 [K04153]
  htr2b (122334050): 5-hydroxytryptamine receptor 2 [K04157]
  htr2ab (122347254): 5-hydroxytryptamine receptor 2 [K04157]
  htr2cl1 (122349449): 5-hydroxytryptamine receptor 2 [K04157]
  htr2aa (122351328): 5-hydroxytryptamine receptor 2 [K04157]
  si:dkey-247m21.3 (122326198): 5-hydroxytryptamine receptor 4 [K04160]
  122342190: 5-hydroxytryptamine receptor 4 [K04160]
  htr4 (122357964): 5-hydroxytryptamine receptor 4 [K04160]
  htr5aa (122325840): 5-hydroxytryptamine receptor 5 [K04161]
  htr5ab (122348308): 5-hydroxytryptamine receptor 5 [K04161]
  htr6 (122332802): 5-hydroxytryptamine receptor 6 [K04162]
  mc3r (122350096): melanocortin 3 receptor [K04201]
  mc4r (122357487): melanocortin 4 receptor [K04202]
  oprd1a (122323348): delta-type opioid receptor [K04213]
  oprd1b (122360586): delta-type opioid receptor [K04213]
  oprk1 (122356718): kappa-type opioid receptor [K04214]
  oprm1 (122356120): mu-type opioid receptor [K04215]
  oprl1 (122328415): nociceptin receptor [K04216]
  tacr1b (122333762): tachykinin receptor 1 [K04222]
  tacr1a (122344638): tachykinin receptor 1 [K04222]
  tacr2 (122356183): tachykinin receptor 2 [K04223]
  122346525: adenosine receptor A3 [K04265]
  adora1b (122350213): adenosine receptor A1b [K04265]
  122354453: adenosine receptor A1 [K04265]
  adora2ab (122326835): adenosine receptor A2a [K04266]
  adora2aa (122351079): adenosine receptor A2a [K04266]
  adora2b (122345216): adenosine receptor A2b [K04267]
  122361831: adenosine receptor A3 [K04268]
  122323077: P2Y purinoceptor 2-like [K04269]
  si:dkey-78k11.9 (122328328): P2Y purinoceptor 1 [K04270]
  p2ry1 (122335714): P2Y purinoceptor 1 [K04270]
  p2ry4 (122357681): P2Y purinoceptor 4 [K04271]
  122362530: P2Y purinoceptor 6 [K04272]
  p2ry12 (122358447): P2Y purinoceptor 12 [K04298]
  122333172: cAMP-dependent protein kinase catalytic subunit alpha [K04345; EC 2.7.11.11]
  prkacaa (122341761): protein kinase, cAMP-dependent, catalytic, alpha, genome duplicate a isoform X1 [K04345; EC 2.7.11.11]
  prkacab (122344253): cAMP-dependent protein kinase catalytic subunit alpha [K04345; EC 2.7.11.11]
  prkacba (122353933): protein kinase, cAMP-dependent, catalytic, beta a [K04345; EC 2.7.11.11]
  prkacbb (122360276): protein kinase, cAMP-dependent, catalytic, beta b isoform X1 [K04345; EC 2.7.11.11]
  gng12a (122323091): guanine nucleotide-binding protein G(I)/G(S)/G(O) subunit gamma-12a isoform X1 [K04347]
  gng12b (122346441): guanine nucleotide-binding protein G(I)/G(S)/G(O) subunit gamma-12 [K04347]
  gnao1b (122348188): guanine nucleotide-binding protein G(o) subunit alpha [K04534]
  gnao1a (122362841): guanine nucleotide-binding protein G(o) subunit alpha [K04534]
  gnb1a (122335510): guanine nucleotide-binding protein G(I)/G(S)/G(T) subunit beta-1 [K04536]
  gnb1b (122346686): guanine nucleotide-binding protein G(I)/G(S)/G(T) subunit beta-1 [K04536]
  gnb2 (122345887): guanine nucleotide-binding protein G(I)/G(S)/G(T) subunit beta-2 [K04537]
  gnb5a (122330674): guanine nucleotide-binding protein subunit beta-5 [K04539]
  gnb5b (122362881): guanine nucleotide-binding protein subunit beta-5 [K04539]
  gng3 (122326801): guanine nucleotide-binding protein G(I)/G(S)/G(O) subunit gamma-3 [K04540]
  122356211: guanine nucleotide-binding protein G(I)/G(S)/G(O) subunit gamma-4 [K04541]
  si:ch211-286b5.5 (122328650): guanine nucleotide-binding protein G(I)/G(S)/G(O) subunit gamma-5 [K04542]
  si:dkey-204f11.64 (122341260): guanine nucleotide-binding protein G(I)/G(S)/G(O) subunit gamma-5 [K04542]
  gng5 (122355700): guanine nucleotide-binding protein G(I)/G(S)/G(O) subunit gamma-5 [K04542]
  gng7 (122324698): guanine nucleotide-binding protein G(I)/G(S)/G(O) subunit gamma-7 [K04543]
  gng8 (122326375): guanine nucleotide-binding protein G(I)/G(S)/G(O) subunit gamma-8 [K04544]
  gng10 (122344775): guanine nucleotide-binding protein G(I)/G(S)/G(O) subunit gamma-10 [K04545]
  gng13b (122331324): guanine nucleotide-binding protein G(I)/G(S)/G(O) subunit gamma-13 [K04547]
  gng13a (122347234): guanine nucleotide-binding protein G(I)/G(S)/G(O) subunit gamma-13 [K04547]
  gngt1 (122323783): guanine nucleotide-binding protein G(T) subunit gamma-T1 [K04548]
  gngt2b (122333425): guanine nucleotide-binding protein G(I)/G(S)/G(O) subunit gamma-T2 [K04549]
  gngt2a (122342082): guanine nucleotide-binding protein G(I)/G(S)/G(O) subunit gamma-T2 [K04549]
  grm1a (122324766): metabotropic glutamate receptor 1 [K04603]
  grm1b (122362237): metabotropic glutamate receptor 1 [K04603]
  grm5a (122353071): metabotropic glutamate receptor 5 [K04604]
  grm5b (122358801): metabotropic glutamate receptor 5 [K04604]
  grm2a (122347569): metabotropic glutamate receptor 2 [K04605]
  grm2b (122354293): metabotropic glutamate receptor 2 [K04605]
  grm3 (122363135): metabotropic glutamate receptor 3 [K04606]
  grm6a (122350325): metabotropic glutamate receptor 6 [K04608]
  grm6b (122354441): metabotropic glutamate receptor 6 [K04608]
  grm7 (122334066): metabotropic glutamate receptor 7 [K04609]
  grm8b (122330337): metabotropic glutamate receptor 8 [K04610]
  grm8a (122342940): metabotropic glutamate receptor 8 [K04610]
  gabbr1b (122323598): gamma-aminobutyric acid type B receptor [K04615]
  gabbr2 (122324129): gamma-aminobutyric acid type B receptor [K04615]
  gabbr1a (122358378): gamma-aminobutyric acid type B receptor [K04615]
  122360042: gamma-aminobutyric acid type B receptor [K04615]
  122360727: gamma-aminobutyric acid type B receptor [K04615]
  gnaia (122330479): guanine nucleotide-binding protein G(i) subunit alpha [K04630]
  gnai1 (122342676): guanine nucleotide-binding protein G(i) subunit alpha [K04630]
  gnai2b (122347572): guanine nucleotide-binding protein G(i) subunit alpha [K04630]
  gnai3 (122350212): guanine nucleotide-binding protein G(i) subunit alpha [K04630]
  gnai2a (122354133): guanine nucleotide-binding protein G(i) subunit alpha [K04630]
  gnas (122347064): guanine nucleotide-binding protein G(s) subunit alpha [K04632]
  gnal (122329502): guanine nucleotide-binding protein G(olf) subunit alpha [K04633]
  122329756: guanine nucleotide-binding protein G(olf) subunit alpha [K04633]
  gnaq (122345343): guanine nucleotide-binding protein G(q) subunit alpha [K04634]
  gna11a (122327736): guanine nucleotide-binding protein subunit alpha-11 [K04635]
  gna11b (122335667): guanine nucleotide-binding protein subunit alpha-11 [K04635]
  chrna3 (122335728): nicotinic acetylcholine receptor alpha-3 [K04805]
  122334303: nicotinic acetylcholine receptor alpha-4 [K04806]
  chrna4b (122353644): nicotinic acetylcholine receptor alpha-4 [K04806]
  122347755: nicotinic acetylcholine receptor alpha-6 [K04808]
  chrna6 (122348477): nicotinic acetylcholine receptor alpha-6 [K04808]
  chrna11 (122323262): nicotinic acetylcholine receptor alpha-7 [K04809]
  122323334: nicotinic acetylcholine receptor alpha-7 [K04809]
  122330393: nicotinic acetylcholine receptor alpha-7 [K04809]
  122347952: nicotinic acetylcholine receptor alpha-7 [K04809]
  chrna8 (122348367): nicotinic acetylcholine receptor alpha-7 [K04809]
  chrna7a (122349247): nicotinic acetylcholine receptor alpha-7 [K04809]
  chrnb5a (122348374): nicotinic acetylcholine receptor beta-2 [K04813]
  chrnb5b (122357250): nicotinic acetylcholine receptor beta-2 [K04813]
  chrnb2 (122359854): nicotinic acetylcholine receptor beta-2 [K04813]
  chrnb4 (122335715): nicotinic acetylcholine receptor beta-4 [K04815]
  122327186: 5-hydroxytryptamine receptor 3A-like [K04819]
  122327770: 5-hydroxytryptamine receptor 3A [K04819]
  122341199: 5-hydroxytryptamine receptor 3A-like isoform X1 [K04819]
  slc6a1a (122328527): solute carrier family 6 (neurotransmitter transporter, GABA) member 1 [K05034]
  slc6a1l (122343494): solute carrier family 6 (neurotransmitter transporter, GABA) member 1 [K05034]
  slc6a1b (122353903): solute carrier family 6 (neurotransmitter transporter, GABA) member 1 [K05034]
  slc6a2 (122348318): solute carrier family 6 (neurotransmitter transporter, noradrenalin) member 2 [K05035]
  122360217: solute carrier family 6 (neurotransmitter transporter, dopamine) member 3 [K05036]
  slc6a4b (122344764): solute carrier family 6 (neurotransmitter transporter, serotonin) member 4 [K05037]
  slc6a4a (122358911): solute carrier family 6 (neurotransmitter transporter, serotonin) member 4 [K05037]
  slc6a5 (122348087): solute carrier family 6 (neurotransmitter transporter, glycine) member 5/9 [K05038]
  slc6a9 (122359577): solute carrier family 6 (neurotransmitter transporter, glycine) member 5/9 [K05038]
  slc6a11b (122353902): solute carrier family 6 (neurotransmitter transporter, GABA) member 11 [K05044]
  slc6a13 (122331296): solute carrier family 6 (neurotransmitter transporter, GABA) member 13 [K05046]
  122343493: solute carrier family 6 (neurotransmitter transporter, GABA) member 13 [K05046]
  slc6a22.2 (122346674): solute carrier family 6 (neurotransmitter transporter, GABA) member 13 [K05046]
  slc6a22.1 (122346675): solute carrier family 6 (neurotransmitter transporter, GABA) member 13 [K05046]
  gabra1 (122326312): gamma-aminobutyric acid receptor subunit alpha [K05175]
  gabra6b (122326840): gamma-aminobutyric acid receptor subunit alpha [K05175]
  gabra3 (122326883): gamma-aminobutyric acid receptor subunit alpha [K05175]
  gabra6a (122335401): gamma-aminobutyric acid receptor subunit alpha [K05175]
  gabra5 (122347181): gamma-aminobutyric acid receptor subunit alpha [K05175]
  gabra2a (122356127): gamma-aminobutyric acid receptor subunit alpha [K05175]
  122358085: gamma-aminobutyric acid receptor subunit alpha [K05175]
  122358214: gamma-aminobutyric acid receptor subunit alpha [K05175]
  gabra4 (122358271): gamma-aminobutyric acid receptor subunit alpha [K05175]
  122326768: gamma-aminobutyric acid receptor subunit beta [K05181]
  gabrb2a (122335400): gamma-aminobutyric acid receptor subunit beta [K05181]
  gabrb3 (122347180): gamma-aminobutyric acid receptor subunit beta [K05181]
  gabrb1 (122356856): gamma-aminobutyric acid receptor subunit beta [K05181]
  gabrd (122334178): gamma-aminobutyric acid receptor subunit delta [K05184]
  gabrg2 (122326396): gamma-aminobutyric acid receptor subunit gamma [K05186]
  122346396: gamma-aminobutyric acid receptor subunit gamma [K05186]
  gabrg1 (122356857): gamma-aminobutyric acid receptor subunit gamma [K05186]
  gabrr1 (122324739): gamma-aminobutyric acid receptor subunit rho [K05190]
  gabrr2b (122324740): gamma-aminobutyric acid receptor subunit rho [K05190]
  122330111: gamma-aminobutyric acid receptor subunit rho [K05190]
  gabrr3a (122353075): gamma-aminobutyric acid receptor subunit rho [K05190]
  gabrr2a (122361560): gamma-aminobutyric acid receptor subunit rho [K05190]
  122361571: gamma-aminobutyric acid receptor subunit rho [K05190]
  gabrb4 (122326878): gamma-aminobutyric acid receptor subunit theta [K05192]
  glra1 (122358288): glycine receptor alpha-1 [K05193]
  glra3 (122338497): glycine receptor alpha-3 [K05195]
  glrba (122343628): glycine receptor beta [K05196]
  glrbb (122358152): glycine receptor beta [K05196]
  122326060: glutamate receptor 1 [K05197]
  gria1b (122326551): glutamate receptor 1 [K05197]
  gria1a (122357669): glutamate receptor 1 [K05197]
  gria2a (122343561): glutamate receptor 2 [K05198]
  gria2b (122357773): glutamate receptor 2 [K05198]
  gria3a (122345538): glutamate receptor 3 [K05199]
  gria3b (122357602): glutamate receptor 3 [K05199]
  gria4b (122326496): glutamate receptor 4 [K05200]
  gria4a (122358994): glutamate receptor 4 [K05200]
  grik1a (122352918): glutamate receptor, ionotropic kainate 1 [K05201]
  grik1b (122358808): glutamate receptor, ionotropic kainate 1 [K05201]
  grik3 (122360932): glutamate receptor, ionotropic kainate 3 [K05203]
  grik4 (122359518): glutamate receptor, ionotropic kainate 4 [K05204]
  122343426: glutamate receptor, ionotropic kainate 5 [K05205]
  grik5 (122361018): glutamate receptor, ionotropic kainate 5 [K05205]
  grin1a (122326364): glutamate receptor ionotropic, NMDA 1 [K05208]
  grin1b (122345091): glutamate receptor ionotropic, NMDA 1 [K05208]
  grin2aa (122342133): glutamate receptor ionotropic, NMDA 2A [K05209]
  grin2ab (122346739): glutamate receptor ionotropic, NMDA 2A [K05209]
  122341290: glutamate receptor ionotropic, NMDA 2B [K05210]
  122341890: glutamate receptor ionotropic, NMDA 2B [K05210]
  grin2bb (122350242): glutamate receptor ionotropic, NMDA 2B [K05210]
  grin2ca (122342017): glutamate receptor ionotropic, NMDA 2C [K05211]
  grin2cb (122355120): glutamate receptor ionotropic, NMDA 2C [K05211]
  grin2da (122324213): glutamate receptor ionotropic, NMDA 2D [K05212]
  122360375: glutamate receptor ionotropic, NMDA 2D [K05212]
  122352595: glutamate receptor ionotropic, NMDA 3A [K05213]
  grin3bb (122353661): glutamate receptor ionotropic, NMDA 3B [K05214]
  grin3ba (122356932): glutamate receptor ionotropic, NMDA 3B [K05214]
  p2rx2 (122345776): P2X purinoceptor 2 [K05216]
  p2rx3b (122345132): P2X purinoceptor 3 [K05217]
  p2rx3a (122357285): P2X purinoceptor 3 [K05217]
  p2rx4a (122326151): P2X purinoceptor 4 [K05218]
  p2rx4b (122350312): P2X purinoceptor 4 [K05218]
  p2rx5 (122345949): P2X purinoceptor 5 [K05219]
  p2rx8 (122359222): P2X purinoceptor 5 [K05219]
  pomcb (122324667): proopiomelanocortin b [K05228]
  pomca (122362017): proopiomelanocortin a [K05228]
  122349229: agouti-related protein [K05231]
  122323983: tachykinin 1 [K05239]
  tac3a (122328401): tachykinin 3 [K05240]
  tac3b (122346922): tachykinin 3 [K05240]
  slc1a1 (122349398): solute carrier family 1 (neuronal/epithelial high affinity glutamate transporter), member 1 [K05612]
  slc1a9 (122332461): solute carrier family 1 (glial high affinity glutamate transporter), member 2 [K05613]
  slc1a2b (122341161): solute carrier family 1 (glial high affinity glutamate transporter), member 2 [K05613]
  slc1a2a (122349486): solute carrier family 1 (glial high affinity glutamate transporter), member 2 [K05613]
  slc1a3b (122331849): solute carrier family 1 (glial high affinity glutamate transporter), member 3 [K05614]
  slc1a3a (122344862): solute carrier family 1 (glial high affinity glutamate transporter), member 3 [K05614]
  slc1a6 (122353898): solute carrier family 1 (high affinity glutamate/aspartate transporter), member 6 [K05617]
  slc1a8b (122324287): solute carrier family 1 (glutamate transporter), member 7 [K05618]
  slc1a7b (122332771): solute carrier family 1 (glutamate transporter), member 7 [K05618]
  slc1a8a (122353705): solute carrier family 1 (glutamate transporter), member 7 [K05618]
  slc1a7a (122357639): solute carrier family 1 (glutamate transporter), member 7 [K05618]
  drd5a (122333623): dopamine receptor D5 [K05840]
  drd7 (122345249): dopamine receptor D5 [K05840]
  122350473: dopamine receptor D5 [K05840]
  drd6b (122355601): dopamine receptor D5 [K05840]
  122361765: dopamine receptor D5 [K05840]
  122334402: 1-phosphatidylinositol 4,5-bisphosphate phosphodiesterase beta-1 isoform X1 [K05858; EC 3.1.4.11]
  gnb3b (122323924): guanine nucleotide-binding protein G(I)/G(S)/G(T) subunit beta-3 [K07825]
  gnb3a (122360144): guanine nucleotide-binding protein G(I)/G(S)/G(T) subunit beta-3 [K07825]
  gng2 (122357130): guanine nucleotide-binding protein G(I)/G(S)/G(O) subunit gamma-2 [K07826]
  122357256: guanine nucleotide-binding protein G(I)/G(S)/G(O) subunit gamma-2 [K07826]
  adcy1a (122325165): adenylate cyclase 1 [K08041; EC 4.6.1.1]
  adcy1b (122332448): adenylate cyclase 1 [K08041; EC 4.6.1.1]
  adcy2b (122324064): adenylate cyclase 2 [K08042; EC 4.6.1.1]
  122360815: adenylate cyclase 2 [K08042; EC 4.6.1.1]
  adcy2a (122361036): adenylate cyclase 2 [K08042; EC 4.6.1.1]
  122351186: adenylate cyclase 5 [K08045; EC 4.6.1.1]
  adcy5 (122351883): adenylate cyclase 5 [K08045; EC 4.6.1.1]
  adcy6a (122328457): adenylate cyclase 6 [K08046; EC 4.6.1.1]
  adcy6b (122328824): adenylate cyclase 6 [K08046; EC 4.6.1.1]
  adcy7 (122349408): adenylate cyclase 7 [K08047; EC 4.6.1.1]
  adcy8 (122324789): adenylate cyclase 8 [K08048; EC 4.6.1.1]
  si:dkey-206f10.1 (122324933): adenylate cyclase 8 [K08048; EC 4.6.1.1]
  si:ch211-132f19.7 (122361619): adenylate cyclase 8 [K08048; EC 4.6.1.1]
  adcy9a (122327661): adenylate cyclase 9 [K08049; EC 4.6.1.1]
  adcy9b (122340527): adenylate cyclase 9 [K08049; EC 4.6.1.1]
  122350816: MFS transporter, DHA1 family, solute carrier family 18 (vesicular amine transporter), member A1/2 [K08155]
  slc18a2 (122361768): MFS transporter, DHA1 family, solute carrier family 18 (vesicular amine transporter), member A1/2 [K08155]
  p2ry11 (122341884): P2Y purinoceptor 11 [K08387]
  p2ry13 (122358461): P2Y purinoceptor 13 [K08388]
  slc17a7b (122329674): MFS transporter, ACS family, solute carrier family 17 (sodium-dependent inorganic phosphate cotransporter), member 6/7/8 [K12302]
  slc17a6a (122330801): MFS transporter, ACS family, solute carrier family 17 (sodium-dependent inorganic phosphate cotransporter), member 6/7/8 [K12302]
  slc17a7a (122341554): MFS transporter, ACS family, solute carrier family 17 (sodium-dependent inorganic phosphate cotransporter), member 6/7/8 [K12302]
  slc17a6b (122348821): MFS transporter, ACS family, solute carrier family 17 (sodium-dependent inorganic phosphate cotransporter), member 6/7/8 [K12302]
  slc17a8 (122362555): MFS transporter, ACS family, solute carrier family 17 (sodium-dependent inorganic phosphate cotransporter), member 6/7/8 [K12302]
  slc17a9b (122328617): MFS transporter, ACS family, solute carrier family 17 (sodium-dependent inorganic phosphate cotransporter), member 9 [K12303]
  slc17a9a (122350196): MFS transporter, ACS family, solute carrier family 17 (sodium-dependent inorganic phosphate cotransporter), member 9 [K12303]
  122340415: solute carrier family 5 (high affinity choline transporter), member 7 [K14387]
  slc5a7a (122350653): solute carrier family 5 (high affinity choline transporter), member 7 [K14387]
  slc18a3b (122333463): MFS transporter, DHA1 family, solute carrier family 18 (vesicular acetylcholine transporter), member A3 [K14636]
  slc18a3a (122356225): MFS transporter, DHA1 family, solute carrier family 18 (vesicular acetylcholine transporter), member A3 [K14636]
  si:dkey-126h10.1 (122325153): solute carrier family 32 (vesicular inhibitory amino acid transporter) [K15015]
  slc32a1 (122334285): solute carrier family 32 (vesicular inhibitory amino acid transporter) [K15015]
  pdyn (122332879): proenkephalin B (prodynorphin) [K15840]
  prkcbb (122337000): protein kinase C beta type isoform X1 [K19662; EC 2.7.11.13]
  prkcba (122346931): protein kinase C, beta a isoform X1 [K19662; EC 2.7.11.13]
  ogfr (122343371): opioid growth factor receptor [K27951]
  ogfr2 (122354159): opioid growth factor receptor [K27951]
  ogfrl1 (122356223): opioid growth factor receptor [K27951]
